Proline biosynthesis in Aquiluna borgnonia 15G-AUS-rot

Genome GCF_013283855.1 (Actinomycetota); 3 of 4 orthologous groups present.

- ProB, Glutamate 5-kinase (COG0263; EC 2.7.2.11): HRU87_RS02910 (WP_173493456.1, 259 aa)
- ProA, Gamma-glutamyl phosphate reductase (COG0014; EC 1.2.1.41): HRU87_RS02915 (WP_173493457.1, 413 aa)
- ProC, Pyrroline-5-carboxylate reductase (COG0345; EC 1.5.1.2): HRU87_RS06415 (WP_173494083.1, 274 aa)
Not found in this genome: OCDMu (COG2423)
